Flp/Tad pili in Leptothermofonsia sichuanensis E412

Genome GCF_019891175.1 (Cyanobacteriota); 1 of 12 orthologous groups present.

- TadD, Flp/Tad pilus assembly pilotin TadD, contains TPR repeats (COG5010): J5X98_RS01130 (WP_223048384.1, 326 aa), J5X98_RS03230 (WP_223048731.1, 439 aa), J5X98_RS12640 (WP_223050287.1, 265 aa), J5X98_RS18635 (WP_223046673.1, 1021 aa), J5X98_RS19045 (WP_225938172.1, 242 aa), J5X98_RS20680 (WP_223046993.1, 1176 aa), J5X98_RS29475 (WP_225938564.1, 475 aa)
Not found in this genome: CpaA (COG4960), CpaB (COG3745), CpaC (COG4964), CpaE (COG4963), CpaF (COG4962), Flp (COG3847), RcpB (COG6008), TadB (COG4965), TadC (COG2064), TadE (COG4961), TadF (COG6007)
